Polypeptide chain elongation in Caballeronia glathei

Class: Protein biosynthesis. Proteins placed by automatic annotation (unreviewed entries).

Other members. Genes: efp (BG61_02235, A0A069PTB7)
